MapMan bin: Cellular respiration > oxidative phosphorylation > NADH dehydrogenase complex > module Q (electron output) > component NQO9/TYKY
Species: Lonicera japonica
Database: MapMan bin assignment (PLAZA 5.0)
Identifier: 2.4.1.2.4
Parent bin: Cellular respiration > oxidative phosphorylation > NADH dehydrogenase complex > module Q (electron output)

Genes assigned to this bin (1):
- Lj5A197T63
